Thiamine diphosphate biosynthesis in Aspergillus arachidicola

Class: Cofactor biosynthesis. Proteins placed by automatic annotation (unreviewed entries).

Sub-pathway: thiamine phosphate from 4-amino-2-methyl-5-diphosphomethylpyrimidine and 4-methyl-5-(2-phosphoethyl)-thiazole
Step 1 of 1: thiamine phosphate synthase (EC 2.5.1.3); hydroxyethylthiazole kinase (EC 2.7.1.50). Genes: AARAC_006998 (A0A2G7G7K2)
  2-(2-carboxy-4-methylthiazol-5-yl)ethyl phosphate + 4-amino-2-methyl-5-(diphosphooxymethyl)pyrimidine + 2 H(+) = thiamine phosphate + CO2 + diphosphate [RHEA:47848]
  4-methyl-5-(2-phosphooxyethyl)-thiazole + 4-amino-2-methyl-5-(diphosphooxymethyl)pyrimidine + H(+) = thiamine phosphate + diphosphate [RHEA:22328]
  2-[(2R,5Z)-2-carboxy-4-methylthiazol-5(2H)-ylidene]ethyl phosphate + 4-amino-2-methyl-5-(diphosphooxymethyl)pyrimidine + 2 H(+) = thiamine phosphate + CO2 + diphosphate [RHEA:47844]
  5-(2-hydroxyethyl)-4-methylthiazole + ATP = 4-methyl-5-(2-phosphooxyethyl)-thiazole + ADP + H(+) [RHEA:24212]
